Ligand: CTHRC1
Organism: Bos taurus

Receptors in cell-cell communication lists:
1. FZD3: listed by ConnectomeDB2025; inferred from the human pair; PMID 18606138
2. FZD5: listed by ConnectomeDB2025; inferred from the human pair; PMID 18606138
3. FZD6: listed by ConnectomeDB2025; inferred from the human pair; PMID 18606138
4. ROR2: listed by ConnectomeDB2025; inferred from the human pair; PMID 18606138